Methionine biosynthesis II

Organism: Hordeum vulgare
Source: Plant Reactome R-HVU-1119400; GO: L-methionine biosynthetic process (GO:0071265)

Inferred computationally, by protein orthology, from the curated rice pathway; names of forms and residue numbers follow that pathway's proteins.

Parent pathway: Amino acid biosynthesis

Steps, following the curated links (steps without a link are placed after those that make their inputs):

Step 1. cystathionine beta-lyase
Equation: H2O + CYSTA → L-homocysteine + NH3 + PYR
Compartment: plastid stroma
Enzyme or catalyst: aminotransferase (LOC_OS11G35040.1) [cytosol]
Where:
  CYSTA = cystathionine
  PYR = pyruvate
  aminotransferase (LOC_OS11G35040.1) = any of LOC123412409, LOC123406324, HORVU.MOREX.r3.6HG0573760, LOC123404479, LOC123409968
Next: step 2, step 3

Step 2. 5-methyltetrahydropteroyltriglutamate--homocysteine S-methyltransferase
Equation: LHCYS + 5-methyltetrahydropteroyltri-L-glutamate → L-Met + tetrahydropteroyltri-L-glutamate
Compartment: cytosol
Enzyme or catalyst: LOC123397666, 5-methyltetrahydropteroyltriglutamate-homocysteine S-methyltransferase activity (EC 2.1.1.14)
Where:
  LHCYS = L-homocysteine
  5-methyltetrahydropteroyltri-L-glutamate = 5-methyltetrahydropteroyltri-L-glutamic acid
  L-Met = L-methionine zwitterion
  tetrahydropteroyltri-L-glutamate = tetrahydropteroyltri-L-glutamic acid
Follows, from another pathway: Adenosylhomocysteinase (in S-adenosyl-L-methionine cycle)
Leads on, in another pathway, to: Methionine adenosyltransferase (in Methionine salvage pathway)

Step 3. S-methyl-L-methionine+L-homocysteine->L-methionine
Equation: LHCYS + SMM → L-Met
Compartment: cytosol
Enzyme or catalyst: homocysteine S-methyltransferase, S-adenosylmethionine-homocysteine S-methyltransferase activity (EC 2.1.1.10)
Where:
  SMM = S-methyl-L-methionine zwitterion
  homocysteine S-methyltransferase = any of LOC123449286, LOC123451848
Follows, from another pathway: Methionine S-methyltransferase (in S-methylmethionine cycle)
Leads on, in another pathway, to: Methionine S-methyltransferase (in S-methylmethionine cycle)

Step 4. homoserine kinase
Equation: homoserine + ATP → O-phospho-L-homoserine + ADP
Compartment: plastid stroma
Enzyme or catalyst: Homologues of GHMP kinases ATP-binding protein (LOC_OS02G58510.1) [cytosol], homoserine kinase activity (EC 2.7.1.39)
Where:
  homoserine = L-homoserine
  Homologues of GHMP kinases ATP-binding protein (LOC_OS02G58510.1) = any of LOC123403938, LOC123427906
Follows, from another pathway: homoserine dehydrogenase (in Homoserine biosynthesis)
Leads on, in another pathway, to: threonine synthase (in Threonine biosynthesis from homoserine)

Step 5. homocysteine S-methyltransferase
Equation: LHCYS + AdoMet → AdoHcy + L-Met
Compartment: cytosol
Enzyme or catalyst: homocysteine S-methyltransferase
Where:
  AdoMet = S-adenosyl-L-methionine zwitterion
  AdoHcy = S-adenosyl-L-homocysteine zwitterion

Members (10): HORVU.MOREX.r3.6HG0573760, LOC123397666, LOC123403938, LOC123404479, LOC123406324, LOC123409968, LOC123412409, LOC123427906, LOC123449286, LOC123451848